TRNA-queuosine biosynthesis in Pseudomonas syringae

Class: tRNA modification. Proteins placed by automatic annotation (unreviewed entries).

Member: preQ1 synthase (EC 1.7.1.13). Genes: queF (IV01_19545, A0A085VDN7)
  7-aminomethyl-7-carbaguanine + 2 NADP(+) = 7-cyano-7-carbaguanine + 2 NADPH + 3 H(+) [RHEA:13409]
Member: tRNA-guanosine(34) preQ1 transglycosylase (EC 2.4.2.29). Genes: tgt (IV01_21870, A0A085VCF8)
  7-aminomethyl-7-carbaguanine + guanosine(34) in tRNA = 7-aminomethyl-7-carbaguanosine(34) in tRNA + guanine [RHEA:24104]
Member: S-adenosylmethionine:tRNA ribosyltransferase-isomerase (EC 2.4.99.17). Genes: queA (IV01_21875, A0A085VCF9)
  7-aminomethyl-7-carbaguanosine(34) in tRNA + S-adenosyl-L-methionine = epoxyqueuosine(34) in tRNA + adenine + L-methionine + 2 H(+) [RHEA:32155]
Member: epoxyqueuosine reductase (EC 1.17.99.6). Genes: queG (IV01_23190, A0A085V9B4)
  epoxyqueuosine(34) in tRNA + AH2 = queuosine(34) in tRNA + A + H2O [RHEA:32159]
